Pathway: Non-homologous end-joining - Xanthomonas medicagonis
KEGG pathway xmd03450
Organism: Xanthomonas medicagonis (Prokaryotes > Bacteria > other Gammaproteobacteria > Xanthomonas)
Genes are placed on KEGG's reference pathway by orthology. The organism may not use every step.
Only part of this genome's gene assignments is listed here.
Class: Genetic Information Processing > Replication and repair

Genes
* ligD (AB3X07_01125): (GenBank) DNA ligase D [K01971; EC 6.5.1.1]
* AB3X07_00220: Ku protein [K10979]
